Chloroalkane and chloroalkene degradation - Mycobacterium lacus
KEGG pathway mlj00625
Organism: Mycobacterium lacus (Prokaryotes > Bacteria > Actinomycetota > Mycobacterium)
Derived from the reference map by orthology, which does not show that the pathway is active here.
Only part of this genome's gene assignments is listed here.
Class: Metabolism > Xenobiotics biodegradation and metabolism

Reactions
1,2-Dichloroethane => 2-Chloroethanol. 1,2-Dichloroethane + H2O <=> 2-Chloroethanol + Hydrochloric acid (R05284, EC 3.8.1.5). Catalysed by haloalkane dehalogenase: dhmA2 (MLAC_17770), dhmA1 (MLAC_19510).
Chloroacetaldehyde => Chloroacetic acid. Chloroacetaldehyde + NAD+ + H2O <=> Chloroacetic acid + NADH + H+ (R05286, EC 1.2.1.3). Catalysed by aldehyde dehydrogenase (NAD+): aldA (MLAC_00960), MLAC_07290, MLAC_08190, MLAC_39690, MLAC_40730.
trans-1,3-Dichloropropene => trans-3-Chloro-2-propene-1-ol. trans-1,3-Dichloropropene + H2O <=> trans-3-Chloro-2-propene-1-ol + Hydrochloric acid (R05367, EC 3.8.1.5). Catalysed by haloalkane dehalogenase: dhmA2, dhmA1.
trans-3-Chloro-2-propene-1-ol => trans-3-Chloroallyl aldehyde. trans-3-Chloro-2-propene-1-ol + NAD+ <=> trans-3-Chloroallyl aldehyde + NADH + H+ (R05233, EC 1.1.1.1). Catalysed by S-(hydroxymethyl)glutathione dehydrogenase / alcohol dehydrogenase: adhB (MLAC_00890); alcohol dehydrogenase, propanol-preferring: adhA (MLAC_18020).
trans-3-Chloroallyl aldehyde => trans-3-Chloroacrylic acid. trans-3-Chloroallyl aldehyde + H2O <=> trans-3-Chloroacrylic acid + 2 H+ (R05237, EC 1.2.1.3). Catalysed by aldehyde dehydrogenase (NAD+): aldA, MLAC_07290, MLAC_08190, MLAC_39690, MLAC_40730.
cis-1,3-Dichloropropene => cis-3-Chloro-2-propene-1-ol. cis-1,3-Dichloropropene + H2O <=> cis-3-Chloro-2-propene-1-ol + Hydrochloric acid (R05368, EC 3.8.1.5). Catalysed by haloalkane dehalogenase: dhmA2, dhmA1.
cis-3-Chloro-2-propene-1-ol => cis-3-Chloroallyl aldehyde. cis-3-Chloro-2-propene-1-ol + NAD+ <=> cis-3-Chloroallyl aldehyde + NADH + H+ (R05234, EC 1.1.1.1). Catalysed by S-(hydroxymethyl)glutathione dehydrogenase / alcohol dehydrogenase: adhB; alcohol dehydrogenase, propanol-preferring: adhA.
cis-3-Chloroallyl aldehyde => cis-3-Chloroacrylic acid. cis-3-Chloroallyl aldehyde + H2O <=> cis-3-Chloroacrylic acid + 2 H+ (R05238, EC 1.2.1.3). Catalysed by aldehyde dehydrogenase (NAD+): aldA, MLAC_07290, MLAC_08190, MLAC_39690, MLAC_40730.
